Galactose Metabolism (SMP0087320, PW088339)

Organism: Rattus norvegicus
Category: Metabolic

Summary
This pathway depicts the conversion of galactose into glucose, lactose, and other sugar intermediates that may be used for a range of metabolic process. Dietary sources of galactose are numerous, but some of the primary sources in the human diet can be found in milk and milk derivative products. This is because during digestion milk sugars and lactose are hydrolyzed into their molecular constituents (e.g. base monosaccharides). In milk, such monosaccharides include glucose and galactose. The metabolism of the sugar Galactose is occurs almost entirely in the liver, and its metabolism is the consequence of three steps or reactions. First, the phosphorylation of galactose is induced by a special enzyme with the predictable name, galactokinase, and produces galactose 1-phosphate. Second, this biproduct and a second molecule, UDP-glucose, undergo a reaction which leads to the formation of UDP-galactose and glucose 1-phosphate. Thus, this reaction produces 1 molecule of glucose 1-phosphate per molecule of galactose. This is mediated by the enzyme galactose-1-phosphate uridylyltransferase (GALT). The resulting UDP-galactose undergoes epimerization to form UDP-glucose via the enzyme UDP-galactose-4 epimerase (GALE). The UDP-glucose can be used in glucuronidation reactions and other pentose interconversions. In a reaction shared with other pathways, glucose 1-phosphate can be converted into glucose 6-phosphate. There are other pathways associated with galactose metabolism. For instance, galactose can be converted into UDP-glucose by the sequential activities of GALK, UDP-glucose pyrophosphorylase 2 (UGP2), and GALE. Galactose can also be reduced to galactitol by NADPH-dependent aldose reductase. Also shown in this pathway is the conversion of glucose to galactose vis a vis a different process to the ones described earlier. This pathway, called hexoneogenesis, allows mammary glands to produce galactose. It should be noted however, that despite the existence of this pathway of galactose production, the vast majority of galactose in breast milk is actually the result of direct uptake up from the blood, whereas only a small fraction, ~35%, is the result of this de novo process hexoneogenesis. Also depicted in this pathway are the conversions of other dietary di and tri-saccharides (raffinose, manninotriose, melibiose, stachyose) into galactose, glucose and fructose as well as and dietary sugar alcohols (melibitol, galactinol, galactosylglycerol) into sorbitol, myo-inositol, and glycerol.

Reactions
1. α-D-Glucose + Adenosine triphosphate => Adenosine diphosphate + Glucose 6-phosphate; enzyme: Hexokinase-1 (Hk1); EC 2.7.1.1
2. α-D-Glucose + Phosphate => Water + Glucose 6-phosphate; enzyme: Glucose-6-phosphatase (G6pc); EC 3.1.3.9
3. Uridine diphosphategalactose => Uridine diphosphate glucose; enzyme: UDP-glucose 4-epimerase (Gale)
4. Uridine diphosphate glucose + Pyrophosphate => Glucose 1-phosphate + Uridine triphosphate; enzyme: UTP--glucose-1-phosphate uridylyltransferase (Ugp2); EC 2.7.7.9
5. Glucose 1-phosphate => Glucose 6-phosphate; enzyme: Phosphoglucomutase-1 (Pgm1); EC 5.4.2.2
6. Glucose 1-phosphate + Uridine diphosphategalactose => Uridine diphosphate glucose + Galactose 1-phosphate; enzyme: Galactose-1-phosphate uridylyltransferase (Galt); EC 2.7.7.12
7. D-Glucose + Uridine diphosphategalactose => Uridine 5'-diphosphate + α-Lactose; enzyme: Beta-1,4-galactosyltransferase 3 (B4galt3)
8. α-Lactose + Water => 2 D-Galactose; EC 3.2.1.23; in Lysosome
9. α-D-Glucose + D-Galactose => Water + α-Lactose; enzyme: Lactase-phlorizin hydrolase (Lct)
10. α-Lactose => D-Galactose + Melibiose; enzyme: Alpha-N-acetylgalactosaminidase (Naga); EC 3.2.1.22; in Lysosome
11. D-Galactose + NAD => Galactitol + NADH; enzyme: Aldose reductase (Akr1b1); EC 1.1.1.21; in Lysosome
12. Melibiose => 2 D-Galactose; enzyme: Alpha-N-acetylgalactosaminidase (Naga); EC 3.2.1.22; in Lysosome
13. D-Galactose + Glycerol <=> Galactosylglycerol; enzyme: Alpha-N-acetylgalactosaminidase (Naga); EC 3.2.1.22; in Lysosome
14. myo-Inositol + D-Galactose <=> Galactinol; enzyme: Alpha-N-acetylgalactosaminidase (Naga); EC 3.2.1.22; in Lysosome
15. D-Mannose + D-Galactose <=> Epimelibiose; enzyme: Alpha-N-acetylgalactosaminidase (Naga); EC 3.2.1.22; in Lysosome
16. D-Galactose + Sorbitol <=> Melibiitol; enzyme: Alpha-N-acetylgalactosaminidase (Naga); EC 3.2.1.22; in Lysosome
17. D-Galactose + Adenosine triphosphate => Adenosine diphosphate + Galactose 1-phosphate; enzyme: Galactokinase (Galk2); EC 2.7.1.6
18. Water + Galactan => 2 D-Galactose; EC 3.2.1.23
19. Stachyose => D-Galactose + Raffinose; enzyme: Alpha-N-acetylgalactosaminidase (Naga); EC 3.2.1.22; in Lysosome
20. Raffinose => Sucrose + D-Galactose; enzyme: Alpha-N-acetylgalactosaminidase (Naga); EC 3.2.1.22; in Lysosome
21. Water + Sucrose => D-Galactose + D-Fructose; enzyme: Lysosomal alpha-glucosidase (Gaa); EC 3.2.1.20; in Lysosome
22. α-D-Glucose + Adenosine triphosphate => Adenosine diphosphate + Glucose 6-phosphate; enzyme: Glucokinase (Gck); EC 2.7.1.2
23. Uridine diphosphategalactose => Galactinol

Linked pathways
Amino Sugar Metabolism (SMP0000045) via Sucrose; Glycolysis (SMP0000040) via Glucose 6-phosphate; Intestinal Microflora via Galactinol; Fructose and Mannose Degradation (SMP0000064) via α-D-Glucose

Proteins
Beta-1,4-galactosyltransferase 3 (B4galt3, Q6P768); Lactase-phlorizin hydrolase (Lct, Q63719); Alpha-N-acetylgalactosaminidase (Naga, Q66H12); Lysosomal alpha-glucosidase (Gaa, Q6P7A9); Glucose-6-phosphatase (G6pc, Q5FVC9); Hexokinase-1 (Hk1, P05708); Phosphoglucomutase-1 (Pgm1, P38652); UTP--glucose-1-phosphate uridylyltransferase (Ugp2, F1LQ84); Galactose-1-phosphate uridylyltransferase (Galt, Q4KM61); N-acetylgalactosamine kinase (Galk2, Q5XIG6); UDP-glucose 4-epimerase (Gale, P18645); Glucokinase (Gck, P17711); Aldose reductase (Akr1b1, P07943)

Metabolites
Adenosine diphosphate; Adenosine triphosphate; D-Fructose; D-Galactose; D-Glucose; D-Mannose; Epimelibiose; Galactan; Galactinol; Galactitol; Galactose 1-phosphate; Galactosylglycerol; Glucose 1-phosphate; Glucose 6-phosphate; Glycerol; Melibiitol; Melibiose; NAD; NADH; Phosphate; Pyrophosphate; Raffinose; Sorbitol; Stachyose; Sucrose; Uridine 5'-diphosphate; Uridine diphosphate glucose; Uridine diphosphategalactose; Uridine triphosphate; Water; myo-Inositol; α-D-Glucose; α-Lactose